MapMan bin: Vesicle trafficking > Golgi-ER retrograde trafficking > vesicle tethering > DSL1 tethering complex > component MIP1
Species: Triticum dicoccoides
Database: MapMan bin assignment (PLAZA 5.0)
Identifier: 22.2.3.2.2
Parent bin: Vesicle trafficking > Golgi-ER retrograde trafficking > vesicle tethering > DSL1 tethering complex

Genes assigned to this bin (1):
- TRIDC7AG053980
